EMBL GEMs Halobacillus salinus Marseille P2480: Transport, Outer Membrane
Organism: Halobacillus salinus Marseille P2480
15 reactions and 1 gene.
The model file names no subsystems; reactions are grouped by the subsystem or pathway that their identifiers have in BiGG, VMH, KEGG or MetaCyc, so a group may be only a fragment of its pathway.

1. 4-hydroxybenzaldehyde transport via diffusion (extracellular to periplasm) (4HBALDtex)
   4-Hydroxybenzaldehyde [extracellular space] <=> 4-Hydroxybenzaldehyde [periplasm]

2. Benzaldehyde transport via diffusion (Extra-organism to periplasm) (BZALtex)
   Benzaldehyde [periplasm] <=> Benzaldehyde [extracellular space]

3. Deoxyadenosine transport via diffusion (extracellular to periplasm) (DADNtex)
   Deoxyadenosine [extracellular space] <=> Deoxyadenosine [periplasm]

4. Deoxycytidine transport via diffusion (extracellular to periplasm) (DCYTtex)
   Deoxycytidine [extracellular space] <=> Deoxycytidine [periplasm]

5. Fatty acid (dodecanoate) transport via facilitated irreversible diffusion (extracellular to periplasm) (DDCAtexi)
   Dodecanoate (n-C12:0) [extracellular space] => Dodecanoate (n-C12:0) [periplasm]

6. Deoxyuridine transport via diffusion (extracellular to periplasm) (DURItex)
   Deoxyuridine [extracellular space] <=> Deoxyuridine [periplasm]

7. Hexadecanoate transport via facilitated irreversible diffusion (extracellular to periplasm) (HDCAtexi)
   Hexadecanoate (n-C16:0) [extracellular space] => Hexadecanoate (n-C16:0) [periplasm]

8. Hexadecenoate transport via facilitated irreversible diffusion (extracellular to periplasm) (HDCEAtexi)
   Hexadecenoate (n-C16:1) [extracellular space] => Hexadecenoate (n-C16:1) [periplasm]

9. 4-hydroxyphenylacetate transport via diffusion (extracellular to periplasm) (HPAtex)
   4-Hydroxyphenylacetate [extracellular space] <=> 4-Hydroxyphenylacetate [periplasm]
   Genes: WP_079479194.1

10. Octadecanoate transport via facilitated irreversible diffusion (extracellular to periplasm) (OCDCAtexi)
   Octadecanoate (n-C18:0) [extracellular space] => Octadecanoate (n-C18:0) [periplasm]

11. Octadecenoate (n-C18:1) transport via facilitated irreversible diffusion (extracellular to periplasm) (OCDCEAtexi)
   Octadecenoate (n-C18:1) [extracellular space] => Octadecenoate (n-C18:1) [periplasm]

12. Protoheme transport irreversible out via diffusion (periplasm to extracellular) (PHEMEtiex)
   Protoheme [periplasm] => Protoheme [extracellular space]

13. Tetradecanoate transport via facilitated irreversible diffusion (extracellular to periplasm) (TTDCAtexi)
   Tetradecanoate (n-C14:0) [extracellular space] => Tetradecanoate (n-C14:0) [periplasm]

14. Tetradecenoate transport via facilitated irreversible diffusion (extracellular to periplasm) (TTDCEAtexi)
   Tetradecenoate (n-C14:1) [extracellular space] => Tetradecenoate (n-C14:1) [periplasm]

15. Uridine transport via diffusion (extracellular to periplasm) (URItex)
   Uridine [extracellular space] <=> Uridine [periplasm]